MapMan bin: Nutrient uptake > metal homeostasis > iron > long-distance iron transport > ferric cation chelator protein (FPN)
Species: Anthoceros agrestis
Database: MapMan bin assignment (PLAZA 5.0)
Identifier: 25.4.2.5.2
Parent bin: Nutrient uptake > metal homeostasis > iron > long-distance iron transport

Genes assigned to this bin (1):
- AagrBONN_evm.TU.Sc2ySwM_344.1348
